7-cyano-7-deazaguanine biosynthesis in Shewanella denitrificans OS217

Class: Purine metabolism. Proteins placed by automatic annotation (unreviewed entries).

Member: 6-carboxytetrahydropterin synthase (EC 4.1.2.50). Genes: Sden_2379 (Q12LL7)
  7,8-dihydroneopterin 3'-triphosphate + H2O = 6-carboxy-5,6,7,8-tetrahydropterin + triphosphate + acetaldehyde + 2 H(+) [RHEA:27966]
Member: 7-carboxy-7-deazaguanine synthase (EC 4.3.99.3). Genes: queE (Sden_2014, Q12MM9)
  6-carboxy-5,6,7,8-tetrahydropterin + H(+) = 7-carboxy-7-carbaguanine + NH4(+) [RHEA:27974]
